A KEGG organism pathway
Organism: Sphingomonas bisphenolicum (Prokaryotes > Bacteria > Alphaproteobacteria > Sphingomonas)
Projected from a reference pathway through KEGG orthologs, so not all of it need apply to this organism.

Reactions
7-Methyl-3-oxo-6-octenoyl-CoA => 5-Methylhex-4-enoyl-CoA. 7-Methyl-3-oxo-6-octenoyl-CoA + CoA <=> 5-Methylhex-4-enoyl-CoA + Acetyl-CoA (R08091, EC 2.3.1.16). Catalysed by acetyl-CoA acyltransferase: SBA_ch1_21480, SBA_ch1_22170, atoB (SBA_ch2_4410), SBA_ch2_4490.
(2E)-5-Methylhexa-2,4-dienoyl-CoA => 3-Hydroxy-5-methylhex-4-enoyl-CoA. (2E)-5-Methylhexa-2,4-dienoyl-CoA + H2O <=> 3-Hydroxy-5-methylhex-4-enoyl-CoA (R08093, EC 4.2.1.17). Catalysed by enoyl-CoA hydratase: SBA_ch1_33070; 3-hydroxyacyl-CoA dehydrogenase / enoyl-CoA hydratase / 3-hydroxybutyryl-CoA epimerase: SBA_ch1_33150, SBA_ch2_0850.
3-Hydroxy-5-methylhex-4-enoyl-CoA => 5-Methyl-3-oxo-4-hexenoyl-CoA. 3-Hydroxy-5-methylhex-4-enoyl-CoA + NAD+ <=> 5-Methyl-3-oxo-4-hexenoyl-CoA + NADH + H+ (R08094, EC 1.1.1.35). Catalysed by 3-hydroxyacyl-CoA dehydrogenase / enoyl-CoA hydratase / 3-hydroxybutyryl-CoA epimerase: SBA_ch1_33150, SBA_ch2_0850.
5-Methyl-3-oxo-4-hexenoyl-CoA => 3-Methylcrotonyl-CoA. 5-Methyl-3-oxo-4-hexenoyl-CoA + CoA <=> 3-Methylcrotonyl-CoA + Acetyl-CoA (R08095, EC 2.3.1.16). Catalysed by acetyl-CoA acyltransferase: SBA_ch1_21480, SBA_ch1_22170, atoB, SBA_ch2_4490.
(+)-exo-5-Hydroxycamphor => (+)-Bornane-2,5-dione. (+)-exo-5-Hydroxycamphor + NAD+ <=> (+)-Bornane-2,5-dione + NADH + H+ (R10021, EC 1.1.1.327). Catalysed by 5-exo-hydroxycamphor dehydrogenase: SBA_ch1_19510, SBA_ch2_3850.
(+)-Bornane-2,5-dione => 5-Oxo-1,2-campholide. (+)-Bornane-2,5-dione + Reduced FMN + Oxygen <=> 5-Oxo-1,2-campholide + FMN + H2O (R04102, EC 1.14.14.108). Catalysed by 2,5-diketocamphane 1,2-monooxygenase: SBA_ch1_19340, SBA_ch1_19390, SBA_ch1_19500.
[(1R)-2,2,3-Trimethyl-5-oxocyclopent-3-enyl]acetyl-CoA => [(2R)-3,3,4-Trimethyl-6-oxo-3,6-dihydro-1H-pyran-2-yl]acetyl-CoA. [(1R)-2,2,3-Trimethyl-5-oxocyclopent-3-enyl]acetyl-CoA + Oxygen + NADPH + H+ <=> [(2R)-3,3,4-Trimethyl-6-oxo-3,6-dihydro-1H-pyran-2-yl]acetyl-CoA + NADP+ + H2O (R10044, EC 1.14.13.160). Catalysed by (2,2,3-trimethyl-5-oxocyclopent-3-enyl)acetyl-CoA 1,5-monooxygenase: SBA_ch1_19660, SBA_ch2_3900.
cis-2-Methyl-5-isopropylhexa-2,5-dienoyl-CoA => 3-Hydroxy-2,6-dimethyl-5-methylene-heptanoyl-CoA. cis-2-Methyl-5-isopropylhexa-2,5-dienoyl-CoA + H2O <=> 3-Hydroxy-2,6-dimethyl-5-methylene-heptanoyl-CoA (R06411, EC 4.2.1.17). Catalysed by enoyl-CoA hydratase: SBA_ch1_33070; 3-hydroxyacyl-CoA dehydrogenase / enoyl-CoA hydratase / 3-hydroxybutyryl-CoA epimerase: SBA_ch1_33150, SBA_ch2_0850.
trans-2-Methyl-5-isopropylhexa-2,5-dienoyl-CoA => 3-Hydroxy-2,6-dimethyl-5-methylene-heptanoyl-CoA. trans-2-Methyl-5-isopropylhexa-2,5-dienoyl-CoA + H2O <=> 3-Hydroxy-2,6-dimethyl-5-methylene-heptanoyl-CoA (R06412, EC 4.2.1.17). Catalysed by enoyl-CoA hydratase: SBA_ch1_33070; 3-hydroxyacyl-CoA dehydrogenase / enoyl-CoA hydratase / 3-hydroxybutyryl-CoA epimerase: SBA_ch1_33150, SBA_ch2_0850.
(-)-3-exo-Hydroxycamphor => (-)-Bornane-2,5-dione. (-)-3-exo-Hydroxycamphor + NAD+ <=> (-)-Bornane-2,5-dione + NADH + H+ (R13093, EC 1.1.1.327). Catalysed by 5-exo-hydroxycamphor dehydrogenase: SBA_ch1_19510, SBA_ch2_3850.
(-)-Bornane-2,5-dione => (-)-5-Oxo-1,2-campholide. (-)-Bornane-2,5-dione + Reduced FMN + Oxygen <=> (-)-5-Oxo-1,2-campholide + FMN + H2O (R12149, EC 1.14.14.155). Catalysed by 3,6-diketocamphane 1,6-monooxygenase: SBA_ch2_3760.

This pathway is Pinene, camphor and geraniol degradation - Sphingomonas bisphenolicum.
KEGG pathway sbin00907
Class: Metabolism > Metabolism of terpenoids and polyketides
